A KEGG organism pathway
Organism: Tenebrio molitor (yellow mealworm) (Eukaryotes > Animals > Insects > Coleoptera)
Derived from the reference map by orthology, which does not show that the pathway is active here.
Only part of this genome's gene assignments is listed here.

[Interactions and regulation (reference wiring, genes placed by orthology)]
* Sec13/Sec31 binds Sec23/Sec24CD/Sec24AB and Sar1.
* 138131300 [PREB] activates Sar1.
* 138132614 [BCAP31] binds the complex of l(1)G0320/SsRbeta/Tapdelta + Sec61alpha/Sec61beta/138132523 [SEC61G].
* Gint3/138123651 [NSFL1C] binds 138123661 [VCP].
* Npl4 binds 138123661 [VCP] and Ufd1-like.
* PEK activates eIF2alpha by phosphorylation.
* eIF2alpha activates crc.
* wfs1 inhibits Atf6.
* Ire1 activates Xbp1.
* Ask1 activates 138136053 [MAP2K7].
* 138136053 [MAP2K7] activates bsk.

[Genes]
* 138123413: dolichyl-diphosphooligosaccharide---protein glycosyltransferase subunit 4 [K00730]
* GCS1 (138136303): mannosyl-oligosaccharide glucosidase [K01228; EC 3.2.1.106]
* 138136170: mannosyl-oligosaccharide alpha-1,2-mannosidase [K01230; EC 3.2.1.113]
* 138134248: S-phase kinase-associated protein 1 [K03094]
* eIF2alpha (138123540): translation initiation factor 2 subunit 1 [K03237]
* 138123237: heat shock protein 70 A1-like [K03283]
* 138123286: heat shock protein 68-like [K03283]
* 138123287: major heat shock 70 kDa protein Ba-like [K03283]
* 138124211: heat shock protein 70 A1-like [K03283]
* 138124885: heat shock protein 68-like [K03283]
* 138126850: heat shock 70 kDa protein cognate 4-like [K03283]
* 138132656: heat shock 70 kDa protein cognate 4-like [K03283]
* 138133050: heat shock 70 kDa protein cognate 4-like [K03283]
* 138133476: uncharacterized protein [K03283]
* 138133583: heat shock 70 kDa protein 1-like [K03283]
* 138133659: uncharacterized protein [K03283]
* 138134105: heat shock 70 kDa protein 1A-like isoform X1 [K03283]
* 138134108: heat shock cognate 71 kDa protein-like [K03283]
* 138134270: heat shock 70 kDa protein cognate 4-like [K03283]
* Hsc70-2 (138134516): (RefSeq) heat shock 70 kDa protein cognate 2 [K03283]
* 138137518: heat shock 70 kDa protein cognate 4 [K03283]
* 138139166: heat shock protein 68-like [K03283]
* 138124297: cullin 1 [K03347]
* Roc1a (138133669): E3 ubiquitin-protein ligase RBX1 [K03868; EC 2.3.2.32]
* Hsp83 (138130460): (RefSeq) heat shock protein 83 [K04079]
* crc (138141527): (RefSeq) activating transcription factor of chaperone [K04374]
* Ask1 (138134327): mitogen-activated protein kinase kinase kinase 5 [K04426; EC 2.7.11.25]
* 138136053: mitogen-activated protein kinase kinase 7 [K04431; EC 2.7.12.2]
* bsk (138139268): mitogen-activated protein kinase 8/9/10 (c-Jun N-terminal kinase) [K04440; EC 2.7.11.24]
* 138132344: ubiquilin [K04523]
* Ubqn (138139662): ubiquilin [K04523]
* 138131331: ubiquitin-conjugating enzyme E2 J2 [K04554; EC 2.3.2.23]
* Ubc7 (138122295): ubiquitin-conjugating enzyme E2 G2 [K04555; EC 2.3.2.23]
* park (138131121): parkin [K04556; EC 2.3.2.31]
* Tapdelta (138140413): translocon-associated protein subunit delta [K04571]
* 138136554: neutral alpha-glucosidase AB-like [K05546; EC 3.2.1.207]
* 138136556: neutral alpha-glucosidase AB-like [K05546; EC 3.2.1.207]
* eff (138134630): ubiquitin-conjugating enzyme E2 D [K06689; EC 2.3.2.23]
* Stt3B (138124669): dolichyl-diphosphooligosaccharide---protein glycosyltransferase [K07151; EC 2.4.99.18]
* Stt3A (138132338): dolichyl-diphosphooligosaccharide---protein glycosyltransferase [K07151; EC 2.4.99.18]
* 138132523: protein transport protein SEC61 subunit gamma and related proteins [K07342]
* S2P (138134584): S2P endopeptidase [K07765; EC 3.4.24.85]
* Sar1 (138137204): GTP-binding protein SAR1 [K07953; EC 3.6.5.-]
* 138133536: calnexin-like [K08054]
* 138137018: protein disulfide-isomerase A3-like [K08056; EC 5.3.4.1]
* ERp60 (138140146): (RefSeq) protein disulfide-isomerase A3 [K08056; EC 5.3.4.1]
* Calr (138126708): (RefSeq) calreticulin [K08057]
* S1P (138122825): (RefSeq) membrane-bound transcription factor site-1 protease isoform X1 [K08653; EC 3.4.21.112]
* Ire1 (138139123): serine/threonine-protein kinase/endoribonuclease IRE1 [K08852; EC 2.7.11.1, 3.1.26.-]
* PEK (138139881): eukaryotic translation initiation factor 2-alpha kinase 3 [K08860; EC 2.7.11.1]
* Xbp1 (138125877): (RefSeq) X-box-binding protein 1 isoform X1 [K09027]
* Atf6 (138134971): (RefSeq) cyclic AMP-dependent transcription factor ATF-6 alpha [K09054]
* Sec61beta (138132328): protein transport protein SEC61 subunit beta [K09481]
* Hsc70Cb (138132465): (RefSeq) heat shock 70 kDa protein 4 isoform X1 [K09485]
* Grp170 (138133648): (RefSeq) hypoxia up-regulated protein 1 [K09486]
* Gp93 (138126700): (RefSeq) endoplasmin [K09487]
* Hsc70-3 (138135476): (RefSeq) endoplasmic reticulum chaperone BiP [K09490; EC 5.6.1.10]
* Droj2 (138134792): (RefSeq) dnaJ homolog subfamily A member 1 [K09502]
* 138132012: dnaJ homolog subfamily A member 2-like [K09503]
* 138139947: dnaJ protein homolog 1-like [K09507]
* shv (138130147): (RefSeq) dnaJ homolog shv [K09517]
* 138129873: dnaJ homolog subfamily B member 14-like [K09518]
* 138129899: dnaJ homolog subfamily B member 14-like isoform X1 [K09518]
* 138129916: dnaJ homolog subfamily B member 12-like isoform X1 [K09518]
* 138123933: uncharacterized protein F54F2.9 [K09521]
* P58IPK (138131614): (RefSeq) dnaJ homolog subfamily C member 3 isoform X1 [K09523]
* 138129062: dnaJ homolog subfamily C member 5-like isoform X1 [K09525]
* 138134447: dnaJ homolog subfamily C member 10-like isoform X1 [K09530; EC 1.8.4.-]
* Sec63 (138132194): (RefSeq) translocation protein SEC63 homolog [K09540]
* 138139381: heat shock protein 27-like [K09541]
* l(2)efl (138123657): (RefSeq) protein lethal(2)essential for life [K09542]
* 138132491: protein lethal(2)essential for life-like [K09542]
* 138133028: protein lethal(2)essential for life-like [K09542]
* 138138134: protein lethal(2)essential for life-like [K09542]
* 138138135: protein lethal(2)essential for life-like [K09542]
* 138138136: alpha-crystallin A chain-like [K09542]
* 138138584: heat shock protein 23-like [K09542]
* 138139382: protein lethal(2)essential for life-like [K09542]
* 138123297: BAG family molecular chaperone regulator 2 [K09556]
* 138138255: E3 ubiquitin-protein ligase CHIP-like [K09561; EC 2.3.2.27]
* 138125594: hsp70-binding protein 1 [K09562]
* Pdi (138125457): (RefSeq) protein disulfide-isomerase [K09580; EC 5.3.4.1]
* CaBP1 (138140061): (RefSeq) protein disulfide-isomerase A6 homolog isoform X1 [K09584; EC 5.3.4.1]
* wbl (138129241): endoplasmic reticulum protein 29 [K09586]
* ergic53 (138124315): lectin, mannose-binding 1 [K10080]
* 138125404: lectin, mannose-binding 2 [K10082]
* Edem1 (138134093): ER degradation enhancer, mannosidase alpha-like 2 [K10085]
* Edem2 (138131475): ER degradation enhancer, mannosidase alpha-like 3 [K10086]
* 138135608: F-box protein 6 [K10100]
* 138128786: ubiquitin-conjugating enzyme E2 G1 [K10575; EC 2.3.2.23]
* 138135553: ubiquitin-conjugating enzyme E2 J1 [K10578; EC 2.3.2.23]
* Ube4B (138139337): ubiquitin conjugation factor E4 B [K10597; EC 2.3.2.27]
* sip3 (138124973): E3 ubiquitin-protein ligase synoviolin [K10601; EC 2.3.2.27]
* 138125110: E3 ubiquitin-protein ligase AMFR [K10636; EC 2.3.2.36]
* 138138125: E3 ubiquitin-protein ligase MARCH6 [K10661; EC 2.3.2.27]
* 138126555: E3 ubiquitin-protein ligase RNF5/185 [K10666; EC 2.3.2.27]
* Rad23 (138128085): UV excision repair protein RAD23 [K10839]
* Sec61alpha (138126544): protein transport protein SEC61 subunit alpha [K10956]
* Der-1 (138123915): Derlin-1 [K11519]
* Uggt (138130076): UDP-glucose:glycoprotein glucosyltransferase [K11718; EC 2.4.1.-]
* 138137038: ataxin-3 [K11863; EC 3.4.22.-]
* Trp1 (138138460): translocation protein SEC62 [K12275]
* 138126418: dolichyl-diphosphooligosaccharide--protein glycosyltransferase subunit 1-like [K12666]
* 138139781: dolichyl-diphosphooligosaccharide--protein glycosyltransferase subunit 1 [K12666]
* OstDelta (138132341): dolichyl-diphosphooligosaccharide---protein glycosyltransferase subunit 2 (ribophorin II) [K12667]
* Dad1 (138125113): dolichyl-diphosphooligosaccharide---protein glycosyltransferase subunit DAD1/OST2 [K12668]
* Ost48 (138125335): dolichyl-diphosphooligosaccharide---protein glycosyltransferase subunit DDOST/WBP1 [K12670]
* l(1)G0320 (138125101): translocon-associated protein subunit alpha [K13249]
* SsRbeta (138139723): translocon-associated protein subunit beta [K13250]
* 138123661: transitional endoplasmic reticulum ATPase [K13525]
* Yod1 (138136791): ubiquitin thioesterase OTU1 [K13719; EC 3.1.2.-]
* prtp (138135936): (RefSeq) thioredoxin domain-containing protein 5 homolog isoform X1 [K13984; EC 5.3.4.1]
* Der-2 (138139535): Derlin-2/3 [K13989]
* 138124779: ribosome-binding protein 1 [K14000]
* 138131300: prolactin regulatory element-binding protein [K14003]
* Sec13 (138124966): protein transport protein SEC13 [K14004]
* Sec31 (138137627): protein transport protein SEC31 [K14005]
* Sec23 (138124731): protein transport protein SEC23 [K14006]
* Sec24CD (138122683): protein transport protein SEC24 [K14007]
* Sec24AB (138133368): protein transport protein SEC24 [K14007]
* 138135146: endoplasmic reticulum lectin 1 [K14008]
* 138132614: B-cell receptor-associated protein 31 [K14009]
* TRAM (138141441): translocating chain-associated membrane protein 1 [K14010]
* Gint3 (138125107): UBX domain-containing protein 6 [K14011]
* 138123651: UBX domain-containing protein 1 [K14012]
* Npl4 (138139112): nuclear protein localization protein 4 [K14015]
* Ufd1-like (138129283): ubiquitin fusion degradation protein 1 [K14016]
* Plap (138125439): phospholipase A-2-activating protein [K14018]
* wfs1 (138127398): wolfamin [K14020]
* 138122282: selenoprotein S [K14025]
* Hrd3 (138123016): SEL1 protein [K14026]
* Ostgamma (138133281): dolichyl-diphosphooligosaccharide---protein glycosyltransferase subunit MAGT1/TUSC3 [K19478]
* alpha-Man-Ib (138122108): endoplasmic reticulum Man9GlcNAc2 1,2-alpha-mannosidase [K23741; EC 3.2.1.209]
* 138130655: oligosaccharyltransferase complex subunit OSTC [K26501]
* kud (138122374): transmembrane protein 258 [K26502]
* 138139950: dolichyl-diphosphooligosaccharide--protein glycosyltransferase subunit KCP2 [K28202]

The pathway described above: Protein processing in endoplasmic reticulum - Tenebrio molitor (yellow mealworm)
KEGG pathway tmol04141
Class: Genetic Information Processing > Folding, sorting and degradation
